Organism: Pichia kudriavzevii. Proteins placed by automatic annotation (unreviewed entries).

Other members. Genes: C5L36_0A08590 (A0A2U9QYZ4)

Pathway: L-phenylalanine degradation (amino-acid degradation) in Pichia kudriavzevii.
